Organism: Winogradskyella endarachnes. Proteins placed by automatic annotation (unreviewed entries).

Sub-pathway: pyridoxal 5'-phosphate from pyridoxine 5'-phosphate
Step 1 of 1: pyridoxal 5'-phosphate synthase (EC 1.4.3.5). Genes: pdxH (GN138_02900, A0A6L6U916)
  pyridoxine 5'-phosphate + O2 = pyridoxal 5'-phosphate + H2O2 [RHEA:15149]
  pyridoxamine 5'-phosphate + O2 + H2O = pyridoxal 5'-phosphate + H2O2 + NH4(+) [RHEA:15817]

Pathway: pyridoxal 5'-phosphate salvage (cofactor metabolism) in Winogradskyella endarachnes.
